Menaquinone biosynthesis in Propionibacterium acidifaciens F0233

Class: Quinol/quinone metabolism. Proteins placed by automatic annotation (unreviewed entries).

Sub-pathway: menaquinol from 1,4-dihydroxy-2-naphthoate
Step 1 of 2: 1,4-dihydroxy-2-naphthoate polyprenyltransferase (EC 2.5.1.74). Genes: menA (HMPREF0682_0397, U2QHF6)
  an all-trans-polyprenyl diphosphate + 1,4-dihydroxy-2-naphthoate + H(+) = a 2-demethylmenaquinol + CO2 + diphosphate [RHEA:26478]
Step 2 of 2: demethylmenaquinone methyltransferase (EC 2.1.1.163). Genes: menG (HMPREF0682_1448, U2QDL9)
  a 2-demethylmenaquinol + S-adenosyl-L-methionine = a menaquinol + S-adenosyl-L-homocysteine + H(+) [RHEA:42640]

Not placed at a step:
Member: 1,4-dihydroxy-2-naphthoyl-CoA synthase (EC 4.1.3.36). Genes: menB (HMPREF0682_0308, U2PLF2)
  2-succinylbenzoyl-CoA + H(+) = 1,4-dihydroxy-2-naphthoyl-CoA + H2O [RHEA:26562]
